Lipid metabolism > lipid droplet-associated activities > associated factor (OBAP)
Chenopodium quinoa, MapMan bin assignment (PLAZA 5.0)

Identifier: 5.9.7
Parent bin: Lipid metabolism > lipid droplet-associated activities

Genes assigned to this bin (7):
AUR62036611, LOC110729782, AUR62036608, AUR62018510, AUR62020909, AUR62036609, LOC110701773
